Organism: Oryza sativa ssp. japonica
Source: MapMan bin assignment (PLAZA 5.0)

Genes assigned to this bin (1):
- LOC4343299 (protein CHROMATIN REMODELING 4)

MapMan bin: Chromatin organisation > nucleosome remodeling > CHD chromatin remodeling activities > CHD3-type chromatin remodeling factor (PKL/PKR)
Identifier: 12.4.7.2
Parent bin: Chromatin organisation > nucleosome remodeling > CHD chromatin remodeling activities
